plastoquinol-9 biosynthesis I

Organism: Calotropis gigantea
Source: CgiganteaCyc enzyme list, placed on PMN pathways by enzyme name (computationally predicted pathway/genome database)

Reactions in order:
1. 3-(4-hydroxyphenyl)pyruvate + dioxygen => CO2 + homogentisate (EC 1.13.11.27; 4-HYDROXYPHENYLPYRUVATE-DIOXYGENASE-RXN)
   enzyme: 4-hydroxyphenylpyruvate dioxygenase, encoded by CAL_G016262, CAL_G016814, CAL_G018568, CAL_G015076
2. all-trans-nonaprenyl diphosphate + homogentisate + H+ => 2-methyl-6-all-trans-nonaprenyl-1,4-benzoquinol + CO2 + diphosphate (EC 2.5.1.117; RXN-2761)
   enzyme: homogentisate solanyltransferase, encoded by CAL_G000820, CAL_G011029
3. S-adenosyl-L-methionine + 2-methyl-6-all-trans-nonaprenyl-1,4-benzoquinol => plastoquinol-9 + S-adenosyl-L-homocysteine + H+ (EC 2.1.1.295; RXN-2762)
   enzyme: 2-methyl-6-solanyl-1,4-benzoquinone methyltransferase, encoded by CAL_G011631, CAL_G011632, CAL_G013376

Genes (9): CAL_G016262, CAL_G016814, CAL_G018568, CAL_G015076, CAL_G000820, CAL_G011029, CAL_G011631, CAL_G011632, CAL_G013376

Identifier: PWY-1581
Synonyms: plastoquinone biosynthesis I; plastoquinone-9 biosynthesis I; plastoquinol biosynthesis I
Pathway class: Plastoquinol Biosynthesis
Part of: superpathway of plastoquinol biosynthesis
Evidence in the reference record: computational, experimental
References: PMID 11959123, 20400515

Summary (from the reference record of this pathway):
Plastoquinone, like ubiquinone, is a benzoquinone electron carrier. Plastoquinone is a member of the photosynthetic electron transport chain and is also a cofactor involved in the desaturation of phytoene in the synthesis of carotenoid, a photosynthetic pigment. It is found in higher plants, cyanobacteria and red, brown and green algae. Plastoquinone was isolated originally in in 1946 from alfalfa, but was not identified at the time. It was rediscovered in 1959 and its structure described in the same year (see [PMID 7022156]). The pathway for the biosynthesis of plastoquinone in plants starts with 3-(4-hydroxyphenyl)pyruvate, which is converted to homogentisate. homogentisate is a branching point in the formation of plastoquinones and tocopherols. The committed step in plastoquinone biosynthesis is condensation of homogentisate and all-trans-nonaprenyl diphosphate, which is catalyzed by homogentisate solanyltransferase. A different enzyme (homogentisate phytyltransferase) catalyzes the condensation of homogentisate with phytyl diphosphate, the committed step for biosynthesis of tocopherols (see vitamin E biosynthesis (tocopherols)). There is some indication that the pathway for plastoquinone biosynthesis in cyanobacteria may be different than that of plants. Inactivation of the cyanobacterial MONOMER-13901, which catalyzes the conversion of 3-(4-hydroxyphenyl)pyruvate to homogentisate, while abolishing tocopherol biosynthesis, had no effect on the synthesis of plastoquinone [PMID 12123828]. This finding suggests that plastoquinone may be synthesized in cyanobacteria by a different pathway. However, such an alternative pathway has not been described.
